Protein modification > phosphorylation > protein tyrosine phosphatase (PTP) superfamily > PTP phosphatase (LMW)
Brachypodium distachyon, MapMan bin assignment (PLAZA 5.0)

Identifier: 18.4.24.2
Parent bin: Protein modification > phosphorylation > protein tyrosine phosphatase (PTP) superfamily

Genes assigned to this bin (1):
- LOC100823083 (putative low molecular weight protein-tyrosine-phosphatase slr0328)
